# Photosynthesis > photophosphorylation > photosystem I > LHC-I complex > component LHCa1

Organism: Citrus clementina
Source: MapMan bin assignment (PLAZA 5.0)

Genes assigned to this bin (1):
- LOC18044863 (chlorophyll a-b binding protein 6, chloroplastic)

Identifier: 1.1.4.1.1
Parent bin: Photosynthesis > photophosphorylation > photosystem I > LHC-I complex
